Organism: Streptomyces jeddahensis. Proteins placed by automatic annotation (unreviewed entries).

Member: beta-ketoacyl-[acyl-carrier-protein] synthase III (EC 2.3.1.180). Genes: fabH_2 (STSP_67990, A0A177HGS0), fabH_1 (STSP_63900, A0A177HGW0)
  malonyl-[ACP] + acetyl-CoA + H(+) = 3-oxobutanoyl-[ACP] + CO2 + CoA [RHEA:12080]
Member: 3-oxoacyl-[acyl-carrier-protein] reductase (EC 1.1.1.100). Genes: fabG1_1 (STSP_01010, A0A177I0C0)
  a (3R)-hydroxyacyl-[ACP] + NADP(+) = a 3-oxoacyl-[ACP] + NADPH + H(+) [RHEA:17397]
Member: beta-ketoacyl-[acyl-carrier-protein] synthase I (EC 2.3.1.41); beta-ketoacyl-[acyl-carrier-protein] synthase II (EC 2.3.1.179). Genes: fabF (STSP_68010, A0A177HFR3)
  a fatty acyl-[ACP] + malonyl-[ACP] + H(+) = a 3-oxoacyl-[ACP] + holo-[ACP] + CO2 [RHEA:22836]
  (9Z)-hexadecenoyl-[ACP] + malonyl-[ACP] + H(+) = 3-oxo-(11Z)-octadecenoyl-[ACP] + holo-[ACP] + CO2 [RHEA:55040]
Other members. Genes: acpP (STSP_68000, A0A177HFV6)

Pathway: fatty acid biosynthesis (lipid metabolism) in Streptomyces jeddahensis.
